# RNA processing > RNA modification > tRNA methylation > tRNA cytidine-methyltransferase (TRM4)

Organism: Lupinus albus
Source: MapMan bin assignment (PLAZA 5.0)

Genes assigned to this bin (4):
- Lalb_Chr07g0185301
- Lalb_Chr13g0295911
- Lalb_Chr23g0277521
- Lalb_Chr23g0277531

Identifier: 16.5.7.9
Parent bin: RNA processing > RNA modification > tRNA methylation
